Organism: Corynebacterium aquilae DSM 44791. Proteins placed by automatic annotation (unreviewed entries).

Member: molybdopterin molybdotransferase (EC 2.10.1.1). Genes: CAQU_03895 (A0A1L7CEQ8)
  adenylyl-molybdopterin + molybdate = Mo-molybdopterin + AMP + H(+) [RHEA:35047]

Pathway: molybdopterin biosynthesis (cofactor biosynthesis) in Corynebacterium aquilae DSM 44791.
